Organism: Calamus simplicifolius
Source: MapMan bin assignment (PLAZA 5.0)

Genes assigned to this bin (2):
- CALSI_Maker00004047
- CALSI_Maker00010246

MapMan bin: Photosynthesis > photophosphorylation > photosystem II > assembly > regulatory protein (Psb27)
Identifier: 1.1.1.3.8
Parent bin: Photosynthesis > photophosphorylation > photosystem II > assembly
